UMP biosynthesis via de novo pathway in Pseudoduganella ginsengisoli

Class: Pyrimidine metabolism. Proteins placed by automatic annotation (unreviewed entries).

Sub-pathway: (S)-dihydroorotate from bicarbonate
Step 1 of 3: carbamoyl-phosphate synthase (glutamine-hydrolyzing) (EC 6.3.5.5); glutaminase (EC 3.5.1.2). Genes: carA (GM668_14045, A0A6L6Q0Q0), carA (GM668_20700, A0A6L6Q485)
  hydrogencarbonate + L-glutamine + 2 ATP + H2O = carbamoyl phosphate + L-glutamate + 2 ADP + phosphate + 2 H(+) [RHEA:18633]
  L-glutamine + H2O = L-glutamate + NH4(+) [RHEA:15889]
Step 1 of 3: carbamoyl-phosphate synthase (glutamine-hydrolyzing) (EC 6.3.5.5); carbamoyl-phosphate synthase (ammonia) (EC 6.3.4.16). Genes: carB (GM668_14050, A0A6L6Q0Z2), carB (GM668_20705, A0A6L6Q5E6)
  hydrogencarbonate + L-glutamine + 2 ATP + H2O = carbamoyl phosphate + L-glutamate + 2 ADP + phosphate + 2 H(+) [RHEA:18633]
  hydrogencarbonate + NH4(+) + 2 ATP = carbamoyl phosphate + 2 ADP + phosphate + 2 H(+) [RHEA:18029]
Step 2 of 3: aspartate carbamoyltransferase (EC 2.1.3.2). Genes: pyrB (GM668_02315, A0A6L6PUY5)
  carbamoyl phosphate + L-aspartate = N-carbamoyl-L-aspartate + phosphate + H(+) [RHEA:20013]
Step 3 of 3: dihydroorotase (EC 3.5.2.3). Genes: pyrC (GM668_04595, A0A6L6PW45)
  (S)-dihydroorotate + H2O = N-carbamoyl-L-aspartate + H(+) [RHEA:24296]

Sub-pathway: orotate from (S)-dihydroorotate (quinone route)
Step 1 of 1: dihydroorotate dehydrogenase (quinone) (EC 1.3.5.2). Genes: pyrD (GM668_00535, A0A6L6PTZ8)
  (S)-dihydroorotate + a quinone = orotate + a quinol [RHEA:30187]

Sub-pathway: UMP from orotate
Step 1 of 2: orotate phosphoribosyltransferase (EC 2.4.2.10). Genes: pyrE (GM668_28355, A0A6L6Q9X1)
  orotidine 5'-phosphate + diphosphate = orotate + 5-phospho-alpha-D-ribose 1-diphosphate [RHEA:10380]
Step 2 of 2: orotidine-5'-phosphate decarboxylase (EC 4.1.1.23). Genes: pyrF (GM668_26665, A0A6L6Q7T5)
  orotidine 5'-phosphate + H(+) = UMP + CO2 [RHEA:11596]
